Organism: Rhodobacter ferrooxidans. Proteins placed by automatic annotation (unreviewed entries).

Sub-pathway: 2-oxobutanoate from L-threonine
Step 1 of 1: threonine ammonia-lyase (EC 4.3.1.19). Genes: ilvA (Rsw2DRAFT_2128, C8S259)
  L-threonine = 2-oxobutanoate + NH4(+) [RHEA:22108]

Sub-pathway: 2-oxobutanoate from pyruvate
Step 1 of 3: (R)-citramalate synthase (EC 2.3.3.21). Genes: Rsw2DRAFT_1264 (C8RZN6)
  pyruvate + acetyl-CoA + H2O = (3R)-citramalate + CoA + H(+) [RHEA:19045]

Sub-pathway: L-isoleucine from 2-oxobutanoate
Step 1 of 4: acetolactate synthase (EC 2.2.1.6). Genes: Rsw2DRAFT_1916 (C8S1I8), Rsw2DRAFT_1918 (C8S1J0)
  2 pyruvate + H(+) = (2S)-2-acetolactate + CO2 [RHEA:25249]
Step 2 of 4: ketol-acid reductoisomerase (NADP(+)) (EC 1.1.1.86); ketol-acid reductoisomerase [NAD(P)(+)] (EC 1.1.1.383). Genes: ilvC (Rsw2DRAFT_1521, C8S0E3)
  (2R)-2,3-dihydroxy-3-methylbutanoate + NADP(+) = (2S)-2-acetolactate + NADPH + H(+) [RHEA:22068]
  (2R,3R)-2,3-dihydroxy-3-methylpentanoate + NADP(+) = (S)-2-ethyl-2-hydroxy-3-oxobutanoate + NADPH + H(+) [RHEA:13493]
Step 3 of 4: dihydroxy-acid dehydratase (EC 4.2.1.9). Genes: ilvD (Rsw2DRAFT_0346, C8RX18)
  (2R,3R)-2,3-dihydroxy-3-methylpentanoate = (S)-3-methyl-2-oxopentanoate + H2O [RHEA:27694]
  (2R)-2,3-dihydroxy-3-methylbutanoate = 3-methyl-2-oxobutanoate + H2O [RHEA:24809]
Step 4 of 4: branched-chain-amino-acid transaminase (EC 2.6.1.42). Genes: ilvE (Rsw2DRAFT_3271, C8S5E2)
  L-valine + 2-oxoglutarate = 3-methyl-2-oxobutanoate + L-glutamate [RHEA:24813]
  L-isoleucine + 2-oxoglutarate = (S)-3-methyl-2-oxopentanoate + L-glutamate [RHEA:24801]
  L-leucine + 2-oxoglutarate = 4-methyl-2-oxopentanoate + L-glutamate [RHEA:18321]

Pathway: L-isoleucine biosynthesis (amino-acid biosynthesis) in Rhodobacter ferrooxidans.
